Organism: Vigna angularis

Inferred computationally, by protein orthology, from the curated rice pathway; names of forms and residue numbers follow that pathway's proteins.

Steps (the source gives no order):

Step 1: isochorismate synthase, plastid stroma
CRSM -> isochorismate
Location: plastid stroma
Catalyst: LR48_Vigan11g118400, isochorismate synthase activity (EC 5.4.4.2)
Where:
  CRSM = chorismic acid
  isochorismate = isochorismic acid

Step 2: Phenylalanine ammonia-lyase
L-Phe -> NH3 + trans-cinnamate
Location: cytosol
Catalyst: Homologues of phenylalanine ammonia-lyase (LOC_OS04G43760.1), phenylalanine ammonia-lyase activity (EC 4.3.1.24)
Where:
  L-Phe = L-phenylalanine zwitterion
  trans-cinnamate = trans-cinnamic acid
  Homologues of phenylalanine ammonia-lyase (LOC_OS04G43760.1) = any of LOC108337955, LOC108324188, LR48_Vigan02g187400, LOC108326061, LR48_Vigan641s010300, LR48_Vigan02g187300
Follows, from another pathway: aromatic amino acid transferase
Leads on, in another pathway, to: Trans-cinnamate 4-monooxygenase

Members (7): LOC108324188, LOC108326061, LOC108337955, LR48_Vigan02g187300, LR48_Vigan02g187400, LR48_Vigan11g118400, LR48_Vigan641s010300

Name of the pathway: Salicylate biosynthesis
Plant Reactome R-VAN-1119261; GO: salicylic acid biosynthetic process (GO:0009697)

Part of: Secondary metabolism